Cysteine Metabolism in Thiorhodospira sibirica ATCC 700588
Subsystem of EMBL GEMs Thiorhodospira sibirica ATCC 700588, a genome-scale metabolic model of Thiorhodospira sibirica ATCC 700588. It holds 11 reactions and 16 genes.
The model file names no subsystems; reactions are grouped by the subsystem or pathway that their identifiers have in BiGG, VMH, KEGG or MetaCyc, so a group may be only a fragment of its pathway.

1. Alanyl aminopeptidase (cys-gly), EC 3.4.13.18
   Cys-Gly + H2O => L-Cysteine + Glycine  (cytosol)
   Genes: WP_006786008.1 or WP_006786650.1 or WP_006787106.1

2. Cysteine Desulfhydrase, EC 4.4.1.8
   L-Cysteine + H2O => Hydrogen sulfide + Ammonium + Pyruvate  (cytosol)
   Genes: WP_006787415.1

3. Cysteine synthase, EC 2.5.1.65
   O-Acetyl-L-serine + Hydrogen sulfide => Acetate + L-Cysteine + H+  (cytosol)
   Genes: WP_006786126.1

4. Sulfate adenyltransferase, EC 2.7.7.4
   ATP + GTP + H2O + Sulfate => Adenosine 5'-phosphosulfate + GDP + Phosphate + Diphosphate  (cytosol)
   Genes: WP_006786957.1 or (WP_006787360.1 and WP_006787361.1) or (WP_006787361.1 and WP_006787406.1)

5. Adenylyl-sulfate kinase, EC 2.7.1.25
   Adenosine 5'-phosphosulfate + ATP => ADP + H+ + 3'-Phosphoadenylyl sulfate  (cytosol)
   Genes: WP_006787012.1

6. Phosphoadenylyl-sulfate reductase (thioredoxin), EC 1.8.4.8
   3'-Phosphoadenylyl sulfate + Reduced thioredoxin => 2 H+ + Adenosine 3',5'-bisphosphate + Sulfite + Oxidized thioredoxin  (cytosol)
   Genes: WP_006788131.1 or WP_006788162.1

7. 3',5'-bisphosphate nucleotidase, EC 3.1.3.7
   H2O + Adenosine 3',5'-bisphosphate => AMP + Phosphate  (cytosol)
   Genes: WP_006788483.1

8. Phosphoadenylyl-sulfate reductase (glutaredoxin), EC 1.8.4.8
   Glutaredoxin (reduced) + 3'-Phosphoadenylyl sulfate => Glutaredoxin (oxidized) + 2 H+ + Adenosine 3',5'-bisphosphate + Sulfite  (cytosol)
   Genes: WP_006787440.1

9. Serine O-acetyltransferase, EC 2.3.1.30
   Acetyl-CoA + L-Serine <=> O-Acetyl-L-serine + CoA  (cytosol)
   Genes: WP_006787458.1

10. O-acetyl-L-serine sulfhydrylase, EC 2.5.1.47
   O-Acetyl-L-serine + Thiosulfate => Acetate + S-Sulfo-L-cysteine  (cytosol)
   Genes: WP_006786126.1 or WP_006787714.1

11. S-sulfo-L-cysteine sulfite lyase
   2 Reduced glutathione + S-Sulfo-L-cysteine => L-Cysteine + Oxidized glutathione + H+ + Sulfite  (cytosol)